L-methionine biosynthesis via de novo pathway in Hahella chejuensis KCTC 2396

Class: Amino-acid biosynthesis. Proteins placed by automatic annotation (unreviewed entries).

Sub-pathway: L-homocysteine from O-succinyl-L-homoserine
Step 1 of 1. Genes: metZ (HCH_02443, Q2SJC4)
  O-succinyl-L-homoserine + hydrogen sulfide = L-homocysteine + succinate [RHEA:27826]

Sub-pathway: L-homoserine from L-aspartate
Step 1 of 3: aspartate kinase (EC 2.7.2.4). Genes: HCH_05208 (Q2SBU0)
  L-aspartate + ATP = 4-phospho-L-aspartate + ADP [RHEA:23776]
Step 2 of 3: aspartate-semialdehyde dehydrogenase (EC 1.2.1.11). Genes: asd (HCH_02431, Q2SJD5)
  L-aspartate 4-semialdehyde + phosphate + NADP(+) = 4-phospho-L-aspartate + NADPH + H(+) [RHEA:24284]
Step 3 of 3: homoserine dehydrogenase (EC 1.1.1.3). Genes: thrA (HCH_01779, Q2SL51)
  L-homoserine + NAD(+) = L-aspartate 4-semialdehyde + NADH + H(+) [RHEA:15757]

Sub-pathway: L-methionine from L-homocysteine (MetH route)
Step 1 of 1: methionine synthase (EC 2.1.1.13). Genes: metH (HCH_02542, Q2SJ31)
  (6S)-5-methyl-5,6,7,8-tetrahydrofolate + L-homocysteine = (6S)-5,6,7,8-tetrahydrofolate + L-methionine [RHEA:11172]
